Fatty acid beta-oxidation in Aurantiacibacter arachoides

Class: Lipid metabolism. Proteins placed by automatic annotation (unreviewed entries).

Member: 3-hydroxyacyl-CoA dehydrogenase (EC 1.1.1.35). Genes: GRI62_04240 (A0A844ZYN3), GRI62_11025 (A0A845A5B6)
  a (3S)-3-hydroxyacyl-CoA + NAD(+) = a 3-oxoacyl-CoA + NADH + H(+) [RHEA:22432]
